One subsystem of EMBL GEMs Chromobacterium subtsugae PRAA4 1, a genome-scale metabolic model of Chromobacterium subtsugae PRAA4 1: 5 reactions and 4 genes.
The model file names no subsystems; reactions are grouped by the subsystem or pathway that their identifiers have in BiGG, VMH, KEGG or MetaCyc, so a group may be only a fragment of its pathway.

1. 4 Hydroxyphenylpyruvateoxygen oxidoreductase, EC 1.13.11.27
   3-(4-Hydroxyphenyl)pyruvate + O2 => CO2 + Homogentisate  (cytosol)
   Genes: hppD

2. Homogentisateoxygen 1 2 oxidoreductase  decyclizing, EC 1.13.11.5
   O2 + Homogentisate => H+ + 4 Maleylacetoacetate  (cytosol)
   Genes: WP_047236393.1

3. Maleylacetoacetate isomerase, EC 5.2.1.2
   4 Maleylacetoacetate => 4 Fumarylacetoacetate  (cytosol)
   Genes: WP_065202641.1

4. Fumarylacetoacetase, EC 3.7.1.2
   H2O + 4 Fumarylacetoacetate => Acetoacetate + Fumarate + H+  (cytosol)

5. 2-hydroxyhepta-2,4-diene-1,7-dioate isomerase
   2-Hydroxyhepta-2-4-dienedioate <=> 2-Oxohept-3-ene-1,7-dioate  (cytosol)
   Genes: U6151_RS10360

Genes: hppD, WP_047236393.1, U6151_RS10360, WP_065202641.1

Subsystem: Tyrosine metabolism